CTNNAL1
Organism: Homo sapiens
Evidence: text mining, prediction, high-throughput screens or automatic expansion of pathway diagrams; not curated as such by hand
Identifier: Q9UBT7
Protein name: Alpha-catulin

Text-mined or predicted regulation:
1. Transcription factors without a cited paper, each regulates transcription of CTNNAL1: CTCF, E2F4, EGR1, ETS1, FOS, FOXA1, GATA2, GATA3, MITF, PRDM14, STAT1, TFAP2C, ZNF263 [PAZAR, DoRothEA confidence D]; HOXB13 [HOCOMOCO, ReMap, DoRothEA confidence C]